# Protein homeostasis > ubiquitin-proteasome system > ubiquitin-fold protein deconjugation > ubiquitin deconjugation > UBP deubiquitinase activities > deubiquitinase (UBP3-4)

Organism: Secale cereale
Source: MapMan bin assignment (PLAZA 5.0)

Genes assigned to this bin (2):
- GWHGASIY009112
- GWHGASIY037573

Identifier: 19.2.3.1.1.2
Parent bin: Protein homeostasis > ubiquitin-proteasome system > ubiquitin-fold protein deconjugation > ubiquitin deconjugation > UBP deubiquitinase activities
